Organism: Cucumis sativus
Source: MapMan bin assignment (MapMan store resource 536)

Genes assigned to this bin (1):
- csav3_6g037940

MapMan bin: Cytoskeleton organisation > microfilament network > actin polymerisation > Arp2/3 actin polymerization initiation complex > component ArpC1
Identifier: 20.2.2.1.3
Parent bin: Cytoskeleton organisation > microfilament network > actin polymerisation > Arp2/3 actin polymerization initiation complex
